Pathway: Cobalamin transport and metabolism - Rhodococcus oxybenzonivorans
KEGG pathway roz04980
Organism: Rhodococcus oxybenzonivorans (Prokaryotes > Bacteria > Actinomycetota > Rhodococcus)
Projected from a reference pathway through KEGG orthologs, so not all of it need apply to this organism.
Only part of this genome's gene assignments is listed here.
Class: Organismal Systems > Digestive system

Interactions and regulation (reference wiring, genes placed by orthology):
* Key: -> activation, -| inhibition, => induced expression, =| repressed expression, --- binding, -+- dissociation, ..> indirect effect, -/- lost interaction, ... state change.
* CBI38_10635 [MMAB] -> Cob(II)alamin (binding/association)
* Cobamide coenzyme -> CBI38_15580 [MUT]/CBI38_15585 [MUT]

Genes:
* CBI38_13495: methionine synthase [K00548; EC 2.1.1.13]
* CBI38_10635: ATP:cob(I)alamin adenosyltransferase [K00798; EC 2.5.1.17]
* CBI38_15580: methylmalonyl-CoA mutase [K01847; EC 5.4.99.2]
* CBI38_15585: methylmalonyl-CoA mutase small subunit [K01847; EC 5.4.99.2]
